# Riboflavin metabolism - Gallibacterium anatis
KEGG pathway gan00740
Organism: Gallibacterium anatis (Prokaryotes > Bacteria > other Gammaproteobacteria > Gallibacterium)
Derived from the reference map by orthology, which does not show that the pathway is active here.
Class: Metabolism > Metabolism of cofactors and vitamins

Riboflavin biosynthesis, plants and bacteria, GTP => riboflavin/FMN/FAD (module M00125, complete in this genome)
1. GTP => 2,5-Diamino-6-(5-phospho-D-ribosylamino)pyrimidin-4(3H)-one. GTP + 4 H2O <=> Formate + 2,5-Diamino-6-(5-phospho-D-ribosylamino)pyrimidin-4(3H)-one + 2 Orthophosphate (R00425, EC 3.5.4.25). Catalysed by GTP cyclohydrolase II: UMN179_00711.
2. 2,5-Diamino-6-(5-phospho-D-ribosylamino)pyrimidin-4(3H)-one => 5-Amino-6-(5'-phosphoribosylamino)uracil. 2,5-Diamino-6-(5-phospho-D-ribosylamino)pyrimidin-4(3H)-one + H2O <=> 5-Amino-6-(5'-phosphoribosylamino)uracil + Ammonia (R03459, EC 3.5.4.26). Catalysed by diaminohydroxyphosphoribosylaminopyrimidine deaminase / 5-amino-6-(5-phosphoribosylamino)uracil reductase: UMN179_02191.
3. 5-Amino-6-(5'-phosphoribosylamino)uracil => 5-Amino-6-(5'-phospho-D-ribitylamino)uracil. 5-Amino-6-(5'-phospho-D-ribitylamino)uracil + NADP+ <=> 5-Amino-6-(5'-phosphoribosylamino)uracil + NADPH + H+ (R03458, EC 1.1.1.193). Catalysed by diaminohydroxyphosphoribosylaminopyrimidine deaminase / 5-amino-6-(5-phosphoribosylamino)uracil reductase: UMN179_02191.
4. 5-Amino-6-(5'-phospho-D-ribitylamino)uracil => 5-Amino-6-(1-D-ribitylamino)uracil. 5-Amino-6-(5'-phospho-D-ribitylamino)uracil + H2O <=> 5-Amino-6-(1-D-ribitylamino)uracil + Orthophosphate (R07280, EC 3.1.3.104). Catalysed by FMN hydrolase / 5-amino-6-(5-phospho-D-ribitylamino)uracil phosphatase: UMN179_01847.
5. New starting compound: D-Ribulose 5-phosphate => L-3,4-Dihydroxybutan-2-one 4-phosphate. D-Ribulose 5-phosphate <=> L-3,4-Dihydroxybutan-2-one 4-phosphate + Formate (R07281, EC 4.1.99.12). Catalysed by 3,4-dihydroxy 2-butanone 4-phosphate synthase: UMN179_01275.
6. 5-Amino-6-(1-D-ribitylamino)uracil + L-3,4-Dihydroxybutan-2-one 4-phosphate => 6,7-Dimethyl-8-(D-ribityl)lumazine. 5-Amino-6-(1-D-ribitylamino)uracil + L-3,4-Dihydroxybutan-2-one 4-phosphate <=> 6,7-Dimethyl-8-(D-ribityl)lumazine + 2 H2O + Orthophosphate (R04457, EC 2.5.1.78). Catalysed by 6,7-dimethyl-8-ribityllumazine synthase: UMN179_00130.
7. 6,7-Dimethyl-8-(D-ribityl)lumazine => Riboflavin. 2 6,7-Dimethyl-8-(D-ribityl)lumazine <=> Riboflavin + 5-Amino-6-(1-D-ribitylamino)uracil (R00066, EC 2.5.1.9). Catalysed by riboflavin synthase: UMN179_00011.
8. Riboflavin => FMN. ATP + Riboflavin <=> ADP + FMN (R00549, EC 2.7.1.26). Catalysed by riboflavin kinase / FMN adenylyltransferase: UMN179_01333.
9. FMN => FAD. ATP + FMN <=> Diphosphate + FAD (R00161, EC 2.7.7.2). Catalysed by riboflavin kinase / FMN adenylyltransferase: UMN179_01333.

Further reactions
FMN => Riboflavin. FMN + H2O <=> Riboflavin + Orthophosphate (R00548, EC 3.1.3.102, 3.1.3.2). Catalysed by acid phosphatase (class B): UMN179_02091; acid phosphatase (class A): UMN179_01194; FMN hydrolase / 5-amino-6-(5-phospho-D-ribitylamino)uracil phosphatase: UMN179_01847.
FMN => Reduced FMN. Reduced FMN + NAD+ <=> FMN + NADH + H+ (R05705, EC 1.5.1.36). Catalysed by flavin reductase (NADH): UMN179_01465.
Riboflavin => Reduced riboflavin. Reduced riboflavin + NAD+ <=> Riboflavin + NADH + H+ (R09750, EC 1.5.1.36). Catalysed by flavin reductase (NADH): UMN179_01465.
FAD => FADH2. FADH2 + NAD+ <=> FAD + NADH + H+ (R09748, EC 1.5.1.36). Catalysed by flavin reductase (NADH): UMN179_01465.
Dimethylallyl diphosphate => Dimethylallyl phosphate. Dimethylallyl diphosphate + H2O <=> Dimethylallyl phosphate + Orthophosphate (R12896, EC 3.6.1.-). Catalysed by ADP-ribose diphosphatase: UMN179_01476; phosphatase NudJ: UMN179_00518.
Prenol => Dimethylallyl phosphate. Prenol + ATP <=> Dimethylallyl phosphate + ADP (R12897, EC 2.7.1.-). Catalysed by hydroxyethylthiazole kinase: UMN179_01809.

Modules complete in this genome
Riboflavin biosynthesis, plants and bacteria, GTP => riboflavin/FMN/FAD (M00125)
